Sulfur relay system - Thermotoga maritima MSB8
KEGG pathway tma04122
Organism: Thermotoga maritima MSB8 (Prokaryotes > Bacteria > Thermotogota > Thermotoga)
Projected from a reference pathway through KEGG orthologs, so not all of it need apply to this organism.
Class: Genetic Information Processing > Folding, sorting and degradation

Ubiquitin and ubiquitin-like proteins (Ubls) are signalling messengers that control many cellular functions, such as cell proliferation, apoptosis, and DNA repair. It is suggested that Ub-protein modification evolved from prokaryotic sulfurtransfer systems. Molybdenum cofactor (Moco) and thiamin are sulfur-containing cofactors whose biosynthesis includes a key sulfur transfer step that uses unique sulfur carrier proteins, MoaD and ThiS. Ubiquitin, MoaD, and ThiS are all structurally related proteins whose C-termini are activated through adenylation by homologous E1-like enzymes. s2T biosynthesis may share similar chemistry with Moco and thiamin synthesis. In Saccharomyces cerevisiae, Urm1 and Uba4 function as part of a ubl protein conjugation system, though they have sequence homology to bacterial sulfur-transfer enzymes and the ability to function in sulfur transfer.

Interactions and regulation (reference wiring, genes placed by orthology):
TM1692 [iscS] activates TM1694 [thiI].

Genes:
TM1692: aminotransferase, class V [K04487; EC 2.8.1.7]
TM0520: tRNA (5-methylaminomethyl-2-thiouridylate)-methyltransferase [K00566; EC 2.8.1.13]
TM1694: thiamin biosynthesis protein ThiI [K03151; EC 2.8.1.4]
